Coenzyme metabolism > prenylquinone biosynthesis > 4-hydroxybenzoate biosynthesis > p-coumarate:CoA ligase (4CL)
Vanilla planifolia, MapMan bin assignment (PLAZA 5.0)

Identifier: 7.8.1.1
Parent bin: Coenzyme metabolism > prenylquinone biosynthesis > 4-hydroxybenzoate biosynthesis

Genes assigned to this bin (4):
- HPP92_010485
- HPP92_014699
- HPP92_015230
- HPP92_017411
